ZNF25: predicted functional interactions
Reactome functional interaction network. Organism: Homo sapiens.

- ZNF25 has a predicted functional interaction (classifier score) with ARID2 (0.90), GZF1 (0.90), HMX3 (0.88), KLF12 (0.89), KLF3 (0.89), PRDM15 (0.90), SCMH1 (0.89), SCRT1 (0.89), SP5 (0.89), VEZF1 (0.88), YY2 (0.91), ZBTB11 (0.89), ZBTB18 (0.92), ZBTB21 (0.92), ZBTB24 (0.93), ZBTB3 (0.89), ZBTB40 (0.89), ZBTB41 (0.91), ZBTB42 (0.89), ZBTB47 (0.89), ZBTB8A (0.89), ZFP1 (0.93), ZFP57 (0.93), ZFP62 (0.93), ZFP82 (0.93), ZIM3 (0.89), ZKSCAN2 (0.88), ZKSCAN8 (0.89), ZNF100 (0.89), ZNF101 (0.89), ZNF114 (0.89), ZNF14 (0.94), ZNF141 (0.91), ZNF142 (0.89), ZNF169 (0.89), ZNF18 (0.92), ZNF19 (0.93), ZNF195 (0.89), ZNF20 (0.93), ZNF202 (0.88), ZNF211 (0.90), ZNF213 (0.89), ZNF215 (0.88), ZNF217 (0.89), ZNF22 (0.94), ZNF229 (0.89), ZNF232 (0.92), ZNF248 (0.93), ZNF253 (0.89), ZNF254 (0.89), ZNF257 (0.89), ZNF273 (0.89), ZNF275 (0.89), ZNF28 (0.93), ZNF287 (0.89), ZNF30 (0.93), ZNF32 (0.89), ZNF320 (0.89), ZNF322 (0.89), ZNF331 (0.89), ZNF33A (0.92), ZNF33B (0.91), ZNF347 (0.92), ZNF35 (0.89), ZNF354A (0.93), ZNF358 (0.89), ZNF37A (0.93), ZNF382 (0.92), ZNF383 (0.91), ZNF396 (0.94), ZNF397 (0.92), ZNF408 (0.89), ZNF425 (0.89), ZNF429 (0.89), ZNF430 (0.89), ZNF433 (0.91), ZNF44 (0.89), ZNF441 (0.88), ZNF442 (0.89), ZNF443 (0.89), ZNF444 (0.92), ZNF45 (0.93), ZNF460 (0.89), ZNF479 (0.89), ZNF486 (0.91), ZNF492 (0.89), ZNF500 (0.89), ZNF502 (0.89), ZNF506 (0.89), ZNF517 (0.89), ZNF519 (0.89), ZNF534 (0.89), ZNF554 (0.89), ZNF557 (0.89), ZNF562 (0.89), ZNF563 (0.89), ZNF567 (0.89), ZNF568 (0.89), ZNF57 (0.89), ZNF575 (0.89), ZNF584 (0.89), ZNF597 (0.89), ZNF615 (0.89), ZNF621 (0.89), ZNF625 (0.89), ZNF626 (0.89), ZNF627 (0.89), ZNF628 (0.89), ZNF652 (0.89), ZNF660 (0.89), ZNF664 (0.88), ZNF670 (0.89), ZNF674 (0.93), ZNF676 (0.89), ZNF679 (0.89), ZNF680 (0.88), ZNF681 (0.89), ZNF682 (0.89), ZNF692 (0.89), ZNF696 (0.89), ZNF697 (0.89), ZNF700 (0.89), ZNF707 (0.89), ZNF709 (0.89), ZNF711 (0.92), ZNF713 (0.89), ZNF714 (0.89), ZNF716 (0.89), ZNF718 (0.89), ZNF730 (0.89), ZNF732 (0.89), ZNF736 (0.89), ZNF737 (0.89), ZNF75A (0.93), ZNF76 (0.93), ZNF761 (0.89), ZNF774 (0.89), ZNF791 (0.89), ZNF799 (0.89), ZNF823 (0.89), ZNF829 (0.89), ZNF844 (0.89), ZNF878 (0.89), ZNF883 (0.89), ZNF98 (0.89), ZNF99 (0.93), ZSCAN23 (0.89), ZSCAN25 (0.89), ZSCAN30 (0.89), ZSCAN31 (0.89).
- ZNF25 has a predicted functional interaction (classifier score) with ZSCAN4 (0.91), ZXDA (0.89), ZXDB (0.92).